Organism: Sodalis praecaptivus. Proteins placed by automatic annotation (unreviewed entries).

Member: preQ1 synthase (EC 1.7.1.13). Genes: queF (Sant_0886, W0HQ63)
  7-aminomethyl-7-carbaguanine + 2 NADP(+) = 7-cyano-7-carbaguanine + 2 NADPH + 3 H(+) [RHEA:13409]
Member: tRNA-guanosine(34) preQ1 transglycosylase (EC 2.4.2.29). Genes: tgt (Sant_3029, W0I0P3)
  7-aminomethyl-7-carbaguanine + guanosine(34) in tRNA = 7-aminomethyl-7-carbaguanosine(34) in tRNA + guanine [RHEA:24104]
Member: S-adenosylmethionine:tRNA ribosyltransferase-isomerase (EC 2.4.99.17). Genes: queA (Sant_3030, W0HW15)
  7-aminomethyl-7-carbaguanosine(34) in tRNA + S-adenosyl-L-methionine = epoxyqueuosine(34) in tRNA + adenine + L-methionine + 2 H(+) [RHEA:32155]
Member: epoxyqueuosine reductase (EC 1.17.99.6). Genes: queH (Sant_3053, W0HWB0), queG (Sant_3516, W0I245)
  epoxyqueuosine(34) in tRNA + AH2 = queuosine(34) in tRNA + A + H2O [RHEA:32159]

Pathway: tRNA-queuosine biosynthesis (trna modification) in Sodalis praecaptivus.
